Purine metabolism - Paraclostridium sordellii
KEGG pathway psor00230
Organism: Paraclostridium sordellii (Prokaryotes > Bacteria > Clostridia > Paraclostridium)
The steps and any description are KEGG's general ones. This genome's genes are matched to them by orthology.
Only part of this genome's gene assignments is listed here.
Class: Metabolism > Nucleotide metabolism

De novo purine biosynthesis, PRPP + glutamine => IMP (module M00048, partly present):
(1) 5-Phospho-alpha-D-ribose 1-diphosphate + L-Glutamine => 5-Phosphoribosylamine. 5-Phosphoribosylamine + Diphosphate + L-Glutamate <=> L-Glutamine + 5-Phospho-alpha-D-ribose 1-diphosphate + H2O (R01072, EC 2.4.2.14). Catalysed by amidophosphoribosyltransferase: RSJ16_16580.
(2) 5-Phosphoribosylamine => 5'-Phosphoribosylglycinamide. ATP + 5-Phosphoribosylamine + Glycine <=> ADP + Orthophosphate + 5'-Phosphoribosylglycinamide (R04144, EC 6.3.4.13). Catalysed by phosphoribosylamine---glycine ligase: RSJ16_16560.
(3) 5'-Phosphoribosylglycinamide => 5'-Phosphoribosyl-N-formylglycinamide. 10-Formyltetrahydrofolate + 5'-Phosphoribosylglycinamide <=> Tetrahydrofolate + 5'-Phosphoribosyl-N-formylglycinamide (R04325, EC 2.1.2.2). Catalysed by phosphoribosylglycinamide formyltransferase 1: RSJ16_16570.
(4) 5'-Phosphoribosyl-N-formylglycinamide => 2-(Formamido)-N1-(5'-phosphoribosyl)acetamidine. ATP + 5'-Phosphoribosyl-N-formylglycinamide + L-Glutamine + H2O <=> ADP + Orthophosphate + 2-(Formamido)-N1-(5'-phosphoribosyl)acetamidine + L-Glutamate (R04463, EC 6.3.5.3). Catalysed by phosphoribosylformylglycinamidine synthase: RSJ16_16555.
(5) 2-(Formamido)-N1-(5'-phosphoribosyl)acetamidine => Aminoimidazole ribotide. ATP + 2-(Formamido)-N1-(5'-phosphoribosyl)acetamidine <=> ADP + Orthophosphate + Aminoimidazole ribotide (R04208, EC 6.3.3.1). Catalysed by phosphoribosylformylglycinamidine cyclo-ligase: RSJ16_16575.
(6) Aminoimidazole ribotide => 5-Carboxyamino-1-(5-phospho-D-ribosyl)imidazole. Reaction R07404.
(7) 5-Carboxyamino-1-(5-phospho-D-ribosyl)imidazole <=> 1-(5-Phospho-D-ribosyl)-5-amino-4-imidazolecarboxylate (R07405, EC 5.4.99.18). Catalysed by 5-(carboxyamino)imidazole ribonucleotide mutase: RSJ16_16590.
(8) 1-(5-Phospho-D-ribosyl)-5-amino-4-imidazolecarboxylate <=> 1-(5'-Phosphoribosyl)-5-amino-4-(N-succinocarboxamide)-imidazole. ATP + 1-(5-Phospho-D-ribosyl)-5-amino-4-imidazolecarboxylate + L-Aspartate <=> ADP + Orthophosphate + 1-(5'-Phosphoribosyl)-5-amino-4-(N-succinocarboxamide)-imidazole (R04591, EC 6.3.2.6). Catalysed by phosphoribosylaminoimidazole-succinocarboxamide synthase: RSJ16_16585.
(9) 1-(5'-Phosphoribosyl)-5-amino-4-(N-succinocarboxamide)-imidazole <=> 1-(5'-Phosphoribosyl)-5-amino-4-imidazolecarboxamide. 1-(5'-Phosphoribosyl)-5-amino-4-(N-succinocarboxamide)-imidazole <=> Fumarate + 1-(5'-Phosphoribosyl)-5-amino-4-imidazolecarboxamide (R04559, EC 4.3.2.2). Catalysed by adenylosuccinate lyase: RSJ16_04425.
(10) 1-(5'-Phosphoribosyl)-5-amino-4-imidazolecarboxamide => 1-(5'-Phosphoribosyl)-5-formamido-4-imidazolecarboxamide. 10-Formyltetrahydrofolate + 1-(5'-Phosphoribosyl)-5-amino-4-imidazolecarboxamide <=> Tetrahydrofolate + 1-(5'-Phosphoribosyl)-5-formamido-4-imidazolecarboxamide (R04560, EC 2.1.2.3). Catalysed by phosphoribosylaminoimidazolecarboxamide formyltransferase / IMP cyclohydrolase: RSJ16_16565.
(11) 1-(5'-Phosphoribosyl)-5-formamido-4-imidazolecarboxamide <=> IMP. IMP + H2O <=> 1-(5'-Phosphoribosyl)-5-formamido-4-imidazolecarboxamide (R01127, EC 3.5.4.10). Catalysed by phosphoribosylaminoimidazolecarboxamide formyltransferase / IMP cyclohydrolase: RSJ16_16565.

Guanine ribonucleotide biosynthesis, IMP => GDP,GTP (module M00050, partly present):
(1) IMP => Xanthosine 5'-phosphate. IMP + NAD+ + H2O <=> Xanthosine 5'-phosphate + NADH + H+ (R01130, EC 1.1.1.205). Catalysed by IMP dehydrogenase: RSJ16_16625.
(2) Xanthosine 5'-phosphate => GMP. ATP + Xanthosine 5'-phosphate + Ammonia <=> AMP + Diphosphate + GMP (R01230, EC 6.3.5.2). Catalysed by GMP synthase (glutamine-hydrolysing): RSJ16_16620. Alternatively: ATP + Xanthosine 5'-phosphate + L-Glutamine + H2O <=> AMP + Diphosphate + GMP + L-Glutamate (R01231, EC 6.3.5.2). Catalysed by GMP synthase (glutamine-hydrolysing): RSJ16_16620.
(3) GMP <=> GDP. ATP + GMP <=> ADP + GDP (R00332, EC 2.7.4.8). Catalysed by guanylate kinase: RSJ16_14780.
(4) GDP <=> GTP. Reaction R00330.

Adenine ribonucleotide degradation, AMP => Urate (module M00958, partly present):
(1) AMP => IMP. Reaction R00181.
(2) IMP => Inosine. IMP + H2O <=> Inosine + Orthophosphate (R01126, EC 3.1.3.5). Catalysed by 5'/3'-nucleotidase: RSJ16_10695.
(3) From the substrate of step 1: AMP => Adenosine. AMP + H2O <=> Adenosine + Orthophosphate (R00183, EC 3.1.3.5). Catalysed by 5'/3'-nucleotidase: RSJ16_10695.
(4) Adenosine => Inosine. Adenosine + H2O <=> Inosine + Ammonia (R01560, EC 3.5.4.4). Catalysed by adenosine deaminase: RSJ16_10125; purine-nucleoside/S-methyl-5'-thioadenosine phosphorylase / adenosine deaminase: RSJ16_14940.
(5) Inosine <=> Hypoxanthine. Inosine + Orthophosphate <=> Hypoxanthine + alpha-D-Ribose 1-phosphate (R01863, EC 2.4.2.1). Catalysed by purine-nucleoside phosphorylase: RSJ16_10535, RSJ16_14450; purine-nucleoside phosphorylase: RSJ16_04505, RSJ16_09515; purine-nucleoside/S-methyl-5'-thioadenosine phosphorylase / adenosine deaminase: RSJ16_14940.
(6) Hypoxanthine => Xanthine. Reaction R01768 or R01769.
(7) Xanthine => Urate. Reaction R02103 or R02107.

Adenine ribonucleotide biosynthesis, IMP => ADP,ATP (module M00049, partly present):
(1) IMP => N6-(1,2-Dicarboxyethyl)-AMP. GTP + IMP + L-Aspartate <=> GDP + Orthophosphate + N6-(1,2-Dicarboxyethyl)-AMP (R01135, EC 6.3.4.4). Catalysed by adenylosuccinate synthase: RSJ16_17505.
(2) N6-(1,2-Dicarboxyethyl)-AMP => AMP. N6-(1,2-Dicarboxyethyl)-AMP <=> Fumarate + AMP (R01083, EC 4.3.2.2). Catalysed by adenylosuccinate lyase: RSJ16_04425.
(3) AMP <=> ADP. ATP + AMP <=> 2 ADP (R00127, EC 2.7.4.3). Catalysed by adenylate kinase: RSJ16_00885.
(4) ADP <=> ATP. Reaction R00331.

Guanine ribonucleotide degradation, GMP => Urate (module M00959, partly present):
(1) GMP => Guanosine. GMP + H2O <=> Guanosine + Orthophosphate (R01227, EC 3.1.3.5). Catalysed by 5'/3'-nucleotidase: RSJ16_10695.
(2) Guanosine <=> Guanine. Guanosine + Orthophosphate <=> Guanine + alpha-D-Ribose 1-phosphate (R02147, EC 2.4.2.1). Catalysed by purine-nucleoside phosphorylase: RSJ16_10535, RSJ16_14450; purine-nucleoside phosphorylase: RSJ16_04505, RSJ16_09515; purine-nucleoside/S-methyl-5'-thioadenosine phosphorylase / adenosine deaminase: RSJ16_14940.
(3) Guanine => Xanthine. Guanine + H2O <=> Xanthine + Ammonia (R01676, EC 3.5.4.3). Catalysed by guanine deaminase: RSJ16_12205.
(4) Xanthine => Urate. Reaction R02103 or R02107.

Further reactions:
  D-Ribose 5-phosphate => 5-Phospho-alpha-D-ribose 1-diphosphate. ATP + D-Ribose 5-phosphate <=> AMP + 5-Phospho-alpha-D-ribose 1-diphosphate (R01049, EC 2.7.6.1). Catalysed by ribose-phosphate pyrophosphokinase: RSJ16_01230.
  1-(5'-Phosphoribosyl)-5-amino-4-imidazolecarboxamide <=> 5-Amino-4-imidazolecarboxyamide. 1-(5'-Phosphoribosyl)-5-amino-4-imidazolecarboxamide + Diphosphate <=> 5-Amino-4-imidazolecarboxyamide + 5-Phospho-alpha-D-ribose 1-diphosphate (R04378, EC 2.4.2.7). Catalysed by adenine phosphoribosyltransferase: RSJ16_15410.
  Adenine => Hypoxanthine. Adenine + H2O <=> Hypoxanthine + Ammonia (R01244, EC 3.5.4.2). Catalysed by adenine deaminase: RSJ16_11515.
  Hypoxanthine => IMP. IMP + Diphosphate <=> Hypoxanthine + 5-Phospho-alpha-D-ribose 1-diphosphate (R01132, EC 2.4.2.8). Catalysed by hypoxanthine phosphoribosyltransferase: RSJ16_02045, RSJ16_15175.
  Adenine <=> Deoxyadenosine. Deoxyadenosine + Orthophosphate <=> Adenine + 2-Deoxy-D-ribose 1-phosphate (R02557, EC 2.4.2.1). Catalysed by purine-nucleoside phosphorylase: RSJ16_10535, RSJ16_14450; purine-nucleoside phosphorylase: RSJ16_04505, RSJ16_09515.
  Deoxyadenosine => dAMP. ATP + Deoxyadenosine <=> ADP + dAMP (R02089, EC 2.7.1.76). Catalysed by deoxyadenosine/deoxycytidine kinase: RSJ16_16670.
  dAMP <=> dADP. ATP + dAMP <=> ADP + dADP (R01547, EC 2.7.4.3). Catalysed by adenylate kinase: RSJ16_00885.
  dAMP <=> Deoxyadenosine. dAMP + H2O <=> Deoxyadenosine + Orthophosphate (R02088, EC 3.1.3.5). Catalysed by 5'/3'-nucleotidase: RSJ16_10695.
  Deoxyadenosine => Deoxyinosine. Deoxyadenosine + H2O <=> Deoxyinosine + Ammonia (R02556, EC 3.5.4.4). Catalysed by adenosine deaminase: RSJ16_10125.
  Deoxyinosine <=> Hypoxanthine. Deoxyinosine + Orthophosphate <=> Hypoxanthine + 2-Deoxy-D-ribose 1-phosphate (R02748, EC 2.4.2.1). Catalysed by purine-nucleoside phosphorylase: RSJ16_10535, RSJ16_14450; purine-nucleoside phosphorylase: RSJ16_04505, RSJ16_09515.
  AMP <=> Adenine. AMP + Diphosphate <=> Adenine + 5-Phospho-alpha-D-ribose 1-diphosphate (R00190, EC 2.4.2.7). Catalysed by adenine phosphoribosyltransferase: RSJ16_15410.
  Adenosine <=> Adenine. Adenosine + Orthophosphate <=> Adenine + alpha-D-Ribose 1-phosphate (R01561, EC 2.4.2.1). Catalysed by purine-nucleoside phosphorylase: RSJ16_10535, RSJ16_14450; purine-nucleoside phosphorylase: RSJ16_04505, RSJ16_09515; purine-nucleoside/S-methyl-5'-thioadenosine phosphorylase / adenosine deaminase: RSJ16_14940.
  Xanthine => Xanthosine 5'-phosphate. Xanthosine 5'-phosphate + Diphosphate <=> Xanthine + 5-Phospho-alpha-D-ribose 1-diphosphate (R02142, EC 2.4.2.22, 2.4.2.8). Catalysed by hypoxanthine phosphoribosyltransferase: RSJ16_02045, RSJ16_15175; xanthine phosphoribosyltransferase: RSJ16_13340.
  Xanthosine 5'-phosphate => Xanthosine. Xanthosine 5'-phosphate + H2O <=> Xanthosine + Orthophosphate (R02719, EC 3.1.3.5). Catalysed by 5'/3'-nucleotidase: RSJ16_10695.
  Xanthosine <=> Xanthine. Xanthosine + Orthophosphate <=> Xanthine + alpha-D-Ribose 1-phosphate (R02297, EC 2.4.2.1). Catalysed by purine-nucleoside phosphorylase: RSJ16_10535, RSJ16_14450; purine-nucleoside phosphorylase: RSJ16_04505, RSJ16_09515.
  Carbamoyl phosphate => HCO3- + Ammonia. ATP + Ammonia + HCO3- <=> ADP + Carbamoyl phosphate + H2O (R00150, EC 2.7.2.2). Catalysed by carbamate kinase: RSJ16_04495.
  ADP => dADP. dADP + Thioredoxin disulfide + H2O <=> Thioredoxin + ADP (R02017, EC 1.17.4.1). Catalysed by ribonucleoside-diphosphate reductase alpha chain: RSJ16_09670, RSJ16_14285; ribonucleoside-diphosphate reductase beta chain: RSJ16_09665.
  ATP => dATP. ATP + Formate <=> dATP + CO2 + H2O (R11634, EC 1.1.98.6). Catalysed by ribonucleoside-triphosphate reductase (formate): RSJ16_01000, RSJ16_02500.
  Guanine => GMP. GMP + Diphosphate <=> Guanine + 5-Phospho-alpha-D-ribose 1-diphosphate (R01229, EC 2.4.2.22, 2.4.2.8). Catalysed by hypoxanthine phosphoribosyltransferase: RSJ16_02045, RSJ16_15175; xanthine phosphoribosyltransferase: RSJ16_13340.
  GDP => dGDP. dGDP + Thioredoxin disulfide + H2O <=> GDP + Thioredoxin (R02019, EC 1.17.4.1). Catalysed by ribonucleoside-diphosphate reductase alpha chain: RSJ16_09670, RSJ16_14285; ribonucleoside-diphosphate reductase beta chain: RSJ16_09665.
  dGMP <=> Deoxyguanosine. dGMP + H2O <=> Deoxyguanosine + Orthophosphate (R01968, EC 3.1.3.5). Catalysed by 5'/3'-nucleotidase: RSJ16_10695.
  Deoxyguanosine <=> dGMP. ATP + Deoxyguanosine <=> ADP + dGMP (R01967, EC 2.7.1.113). Catalysed by deoxyguanosine kinase: RSJ16_16665.
  dGMP <=> dGDP. ATP + dGMP <=> ADP + dGDP (R02090, EC 2.7.4.8). Catalysed by guanylate kinase: RSJ16_14780.
  N6-Succino-2-amino-2'-deoxyadenylate => dZMP. N6-Succino-2-amino-2'-deoxyadenylate <=> dZMP + Fumarate (R12851, EC 4.3.2.2). Catalysed by adenylosuccinate lyase: RSJ16_04425.
  dZMP => dZDP. dZMP + ATP <=> dZDP + ADP (R12852, EC 2.7.4.8). Catalysed by guanylate kinase: RSJ16_14780.
  Deoxyguanosine <=> Guanine. Deoxyguanosine + Orthophosphate <=> Guanine + 2-Deoxy-D-ribose 1-phosphate (R01969, EC 2.4.2.1). Catalysed by purine-nucleoside phosphorylase: RSJ16_10535, RSJ16_14450; purine-nucleoside phosphorylase: RSJ16_04505, RSJ16_09515.
  dGTP => Deoxyguanosine. dGTP + H2O <=> Deoxyguanosine + Triphosphate (R01856, EC 3.1.5.1). Catalysed by dGTPase: RSJ16_08710.
  GTP => Guanosine 3'-diphosphate 5'-triphosphate. ATP + GTP <=> AMP + Guanosine 3'-diphosphate 5'-triphosphate (R00429, EC 2.7.6.5). Catalysed by GTP diphosphokinase / guanosine-3',5'-bis(diphosphate) 3'-diphosphatase: RSJ16_15405; GTP pyrophosphokinase: RSJ16_16100.
  Guanosine 3'-diphosphate 5'-triphosphate <=> Guanosine 3',5'-bis(diphosphate). Guanosine 3'-diphosphate 5'-triphosphate + H2O <=> Guanosine 3',5'-bis(diphosphate) + Orthophosphate (R03409, EC 3.6.1.11, 3.6.1.40). Catalysed by exopolyphosphatase / guanosine-5'-triphosphate,3'-diphosphate pyrophosphatase: RSJ16_01350.
  Guanosine 3',5'-bis(diphosphate) <=> GDP. Guanosine 3',5'-bis(diphosphate) + H2O <=> GDP + Diphosphate (R00336, EC 3.1.7.2). Catalysed by GTP diphosphokinase / guanosine-3',5'-bis(diphosphate) 3'-diphosphatase: RSJ16_15405.
  GTP => dGTP. GTP + Formate <=> dGTP + CO2 + H2O (R11633, EC 1.1.98.6). Catalysed by ribonucleoside-triphosphate reductase (formate): RSJ16_01000, RSJ16_02500.
  ADP-ribose => D-Ribose 5-phosphate. ADP-ribose + H2O <=> AMP + D-Ribose 5-phosphate (R01054, EC 3.6.1.13, 3.6.1.-). Catalysed by ADP-ribose diphosphatase: RSJ16_07915, RSJ16_14470.
  alpha-D-Ribose 1-phosphate <=> D-Ribose 5-phosphate (R01057, EC 5.4.2.2, 5.4.2.7). Catalysed by phosphoglucomutase: RSJ16_15310; phosphopentomutase: RSJ16_14455.
  3'-AMP => Adenosine. 3'-AMP + H2O <=> Adenosine + Orthophosphate (R01562, EC 3.1.3.6). Catalysed by 5'/3'-nucleotidase: RSJ16_10695.
  Guanosine 3'-phosphate => Guanosine. Guanosine 3'-phosphate + H2O <=> Guanosine + Orthophosphate (R02148, EC 3.1.3.6). Catalysed by 5'/3'-nucleotidase: RSJ16_10695.

Modules complete in this genome:
  PRPP biosynthesis, ribose-5P => PRPP (M00005)
